Peptidoglycan biosynthesis - Mycobacterium dioxanotrophicus
KEGG pathway mdx00550
Organism: Mycobacterium dioxanotrophicus (Prokaryotes > Bacteria > Actinomycetota > Mycobacterium)
Projected from a reference pathway through KEGG orthologs, so not all of it need apply to this organism.
Class: Metabolism > Glycan biosynthesis and metabolism

Reactions
  UDP-N-acetyl-alpha-D-glucosamine => UDP-N-acetyl-3-(1-carboxyvinyl)-D-glucosamine. Phosphoenolpyruvate + UDP-N-acetyl-alpha-D-glucosamine <=> UDP-N-acetyl-3-(1-carboxyvinyl)-D-glucosamine + Orthophosphate (R00660, EC 2.5.1.7). Catalysed by UDP-N-acetylglucosamine 1-carboxyvinyltransferase: BTO20_09900.
  UDP-N-acetyl-3-(1-carboxyvinyl)-D-glucosamine => UDP-N-acetylmuramate. UDP-N-acetylmuramate + NAD+ <=> UDP-N-acetyl-3-(1-carboxyvinyl)-D-glucosamine + NADH + H+ (R03191, EC 1.3.1.98). Catalysed by UDP-N-acetylmuramate dehydrogenase: BTO20_04965.
  UDP-N-acetylmuramate => UDP-N-acetylmuramoyl-L-alanine. ATP + UDP-N-acetylmuramate + L-Alanine <=> ADP + Orthophosphate + UDP-N-acetylmuramoyl-L-alanine (R03193, EC 6.3.2.8). Catalysed by UDP-N-acetylmuramate--alanine ligase: BTO20_13630.
  UDP-N-acetylmuramoyl-L-alanine => UDP-N-acetylmuramoyl-L-alanyl-D-glutamate. ATP + UDP-N-acetylmuramoyl-L-alanine + D-Glutamate <=> ADP + Orthophosphate + UDP-N-acetylmuramoyl-L-alanyl-D-glutamate (R02783, EC 6.3.2.9). Catalysed by UDP-N-acetylmuramoylalanine--D-glutamate ligase: BTO20_13615.
  UDP-N-acetylmuramoyl-L-alanyl-gamma-D-glutamyl-L-lysine + D-Alanyl-D-alanine => UDPMurNAc(oyl-L-Ala-D-gamma-Glu-L-Lys-D-Ala-D-Ala). ATP + UDP-N-acetylmuramoyl-L-alanyl-gamma-D-glutamyl-L-lysine + D-Alanyl-D-alanine <=> ADP + Orthophosphate + UDPMurNAc(oyl-L-Ala-D-gamma-Glu-L-Lys-D-Ala-D-Ala) (R04573, EC 6.3.2.10). Catalysed by UDP-N-acetylmuramoyl-tripeptide--D-alanyl-D-alanine ligase: BTO20_13605.
  UDPMurNAc(oyl-L-Ala-D-gamma-Glu-L-Lys-D-Ala-D-Ala) + di-trans,poly-cis-Undecaprenyl phosphate => MurAc(oyl-L-Ala-D-gamma-Glu-L-Lys-D-Ala-D-Ala)-diphospho-undecaprenol. UDPMurNAc(oyl-L-Ala-D-gamma-Glu-L-Lys-D-Ala-D-Ala) + di-trans,poly-cis-Undecaprenyl phosphate <=> UMP + MurAc(oyl-L-Ala-D-gamma-Glu-L-Lys-D-Ala-D-Ala)-diphospho-undecaprenol (R05629, EC 2.7.8.13). Catalysed by phospho-N-acetylmuramoyl-pentapeptide-transferase: BTO20_13610.
  MurAc(oyl-L-Ala-D-gamma-Glu-L-Lys-D-Ala-D-Ala)-diphospho-undecaprenol => Undecaprenyl-diphospho-N-acetylmuramoyl-(N-acetylglucosamine)-L-alanyl-gamma-D-glutamyl-L-lysyl-D-alanyl-D-alanine. MurAc(oyl-L-Ala-D-gamma-Glu-L-Lys-D-Ala-D-Ala)-diphospho-undecaprenol + UDP-N-acetyl-alpha-D-glucosamine <=> Undecaprenyl-diphospho-N-acetylmuramoyl-(N-acetylglucosamine)-L-alanyl-gamma-D-glutamyl-L-lysyl-D-alanyl-D-alanine + UDP (R05662, EC 2.4.1.227). Catalysed by UDP-N-acetylglucosamine--N-acetylmuramyl-(pentapeptide) pyrophosphoryl-undecaprenol N-acetylglucosamine transferase: BTO20_13625.
  Undecaprenyl-diphospho-N-acetylmuramoyl-(N-acetylglucosamine)-L-alanyl-gamma-D-glutamyl-L-lysyl-D-alanyl-D-alanine => Undecaprenyl-diphospho-N-acetylmuramoyl-(N-acetylglucosamine)-L-alanyl-D-isoglutaminyl-L-lysyl-D-alanyl-D-alanine. ATP + Undecaprenyl-diphospho-N-acetylmuramoyl-(N-acetylglucosamine)-L-alanyl-gamma-D-glutamyl-L-lysyl-D-alanyl-D-alanine + Ammonia <=> ADP + Orthophosphate + Undecaprenyl-diphospho-N-acetylmuramoyl-(N-acetylglucosamine)-L-alanyl-D-isoglutaminyl-L-lysyl-D-alanyl-D-alanine (R05030, EC 6.3.5.13). Catalysed by lipid II isoglutaminyl synthase (glutamine-hydrolysing): BTO20_03005; lipid II isoglutaminyl synthase (glutamine-hydrolysing): BTO20_03010.
  UDP-N-acetylmuramoyl-L-alanyl-D-glutamate => UDP-N-acetylmuramoyl-L-alanyl-gamma-D-glutamyl-meso-2,6-diaminopimelate. ATP + UDP-N-acetylmuramoyl-L-alanyl-D-glutamate + meso-2,6-Diaminoheptanedioate <=> ADP + Orthophosphate + UDP-N-acetylmuramoyl-L-alanyl-gamma-D-glutamyl-meso-2,6-diaminopimelate (R02788, EC 6.3.2.13). Catalysed by UDP-N-acetylmuramoyl-L-alanyl-D-glutamate--2,6-diaminopimelate ligase: BTO20_13600.
  UDP-N-acetylmuramoyl-L-alanyl-gamma-D-glutamyl-meso-2,6-diaminopimelate + D-Alanyl-D-alanine => UDP-N-acetylmuramoyl-L-alanyl-D-glutamyl-6-carboxy-L-lysyl-D-alanyl-D-alanine. ATP + UDP-N-acetylmuramoyl-L-alanyl-gamma-D-glutamyl-meso-2,6-diaminopimelate + D-Alanyl-D-alanine <=> ADP + Orthophosphate + UDP-N-acetylmuramoyl-L-alanyl-D-glutamyl-6-carboxy-L-lysyl-D-alanyl-D-alanine (R04617, EC 6.3.2.10). Catalysed by UDP-N-acetylmuramoyl-tripeptide--D-alanyl-D-alanine ligase: BTO20_13605.
  UDP-N-acetylmuramoyl-L-alanyl-D-glutamyl-6-carboxy-L-lysyl-D-alanyl-D-alanine + di-trans,poly-cis-Undecaprenyl phosphate => Undecaprenyl-diphospho-N-acetylmuramoyl-L-alanyl-D-glutamyl-meso-2,6-diaminopimeloyl-D-alanyl-D-alanine. UDP-N-acetylmuramoyl-L-alanyl-D-glutamyl-6-carboxy-L-lysyl-D-alanyl-D-alanine + di-trans,poly-cis-Undecaprenyl phosphate <=> UMP + Undecaprenyl-diphospho-N-acetylmuramoyl-L-alanyl-D-glutamyl-meso-2,6-diaminopimeloyl-D-alanyl-D-alanine (R05630, EC 2.7.8.13). Catalysed by phospho-N-acetylmuramoyl-pentapeptide-transferase: BTO20_13610.
  Undecaprenyl-diphospho-N-acetylmuramoyl-L-alanyl-D-glutamyl-meso-2,6-diaminopimeloyl-D-alanyl-D-alanine => Undecaprenyl-diphospho-N-acetylmuramoyl-(N-acetylglucosamine)-L-alanyl-D-glutamyl-meso-2,6-diaminopimeloyl-D-alanyl-D-alanine. Undecaprenyl-diphospho-N-acetylmuramoyl-L-alanyl-D-glutamyl-meso-2,6-diaminopimeloyl-D-alanyl-D-alanine + UDP-N-acetyl-alpha-D-glucosamine <=> Undecaprenyl-diphospho-N-acetylmuramoyl-(N-acetylglucosamine)-L-alanyl-D-glutamyl-meso-2,6-diaminopimeloyl-D-alanyl-D-alanine + UDP (R05032, EC 2.4.1.227). Catalysed by UDP-N-acetylglucosamine--N-acetylmuramyl-(pentapeptide) pyrophosphoryl-undecaprenol N-acetylglucosamine transferase: BTO20_13625.
  UDP-N-acetyl-3-(1-carboxyvinyl)-D-glucosamine => UDP-N-acetylmuramate. UDP-N-acetylmuramate + NADP+ <=> UDP-N-acetyl-3-(1-carboxyvinyl)-D-glucosamine + NADPH + H+ (R03192, EC 1.3.1.98). Catalysed by UDP-N-acetylmuramate dehydrogenase: BTO20_04965.
  D-Alanine <=> D-Alanyl-D-alanine. ATP + 2 D-Alanine <=> ADP + Orthophosphate + D-Alanyl-D-alanine (R01150, EC 6.3.2.4). Catalysed by D-alanine-D-alanine ligase: BTO20_23370.
  di-trans,poly-cis-Undecaprenyl diphosphate => di-trans,poly-cis-Undecaprenyl phosphate. di-trans,poly-cis-Undecaprenyl diphosphate + H2O <=> di-trans,poly-cis-Undecaprenyl phosphate + Orthophosphate (R05627, EC 3.6.1.27). Catalysed by undecaprenyl-diphosphatase: BTO20_33690, BTO20_13810.

Other genes on the map
  BTO20_13595: cell division protein FtsI [K03587; EC 3.4.16.4]
  BTO20_36190: penicillin-binding protein [K05364]
  BTO20_27005: D-alanyl-D-alanine carboxypeptidase [K07258; EC 3.4.16.4]
  BTO20_23190: D-alanyl-D-alanine carboxypeptidase [K07258; EC 3.4.16.4]
  BTO20_23195: D-alanyl-D-alanine carboxypeptidase [K07258; EC 3.4.16.4]
  BTO20_04040: D-alanyl-D-alanine carboxypeptidase [K07259; EC 3.4.16.4, 3.4.21.-]
  BTO20_25575: carboxypeptidase [K07260; EC 3.4.17.14]
